MapMan bin: Amino acid metabolism > biosynthesis > serine family > cysteine > O-acetylserine sulfydrylase (OASS)
Species: Magnolia biondii
Database: MapMan bin assignment (PLAZA 5.0)
Identifier: 4.1.4.2.2
Parent bin: Amino acid metabolism > biosynthesis > serine family > cysteine

Genes assigned to this bin (1):
- MBI11_g31281_MAGBIO
